Organism: Psychrobacter aquaticus CMS 56. Proteins placed by automatic annotation (unreviewed entries).

Member: cysteine desulfurase (EC 2.8.1.7). Genes: iscS (M917_2361, U4T2Z3)
  (sulfur carrier)-H + L-cysteine = (sulfur carrier)-SH + L-alanine [RHEA:43892]

Pathway: iron-sulfur cluster biosynthesis (cofactor biosynthesis) in Psychrobacter aquaticus CMS 56.
